EMBL GEMs actinobacterium LLX17: Alanine and Aspartate Metabolism
Organism: actinobacterium LLX17
6 reactions and 6 genes.
The model file names no subsystems; reactions are grouped by the subsystem or pathway that their identifiers have in BiGG, VMH, KEGG or MetaCyc, so a group may be only a fragment of its pathway.

1. Alanine racemase (ALAR), EC 5.1.1.1
   L-Alanine ⇌ D-Alanine  (cytosol)
   Genes: WP_038274187.1

2. D-Amino acid dehydrogenase (DAAD), EC 1.4.99.1
   D-Alanine + Flavin adenine dinucleotide oxidized + H2O → Flavin adenine dinucleotide reduced + Ammonium + Pyruvate  (cytosol)
   Genes: WP_023647514.1

3. L-alanine transaminase (ALATA_L), EC 2.6.1.2
   2-Oxoglutarate + L-Alanine ⇌ L-Glutamate + Pyruvate  (cytosol)
   Genes: WP_023646757.1

4. Aspartate transaminase (ASPTA), EC 2.6.1.1
   2-Oxoglutarate + L-Aspartate ⇌ L-Glutamate + Oxaloacetate  (cytosol)
   Genes: WP_023645775.1

5. L-aspartate oxidase (ASPO1), EC 1.4.3.2
   L-Aspartate + H2O + O2 → Hydrogen peroxide + Ammonium + Oxaloacetate  (cytosol)
   Genes: WP_023646501.1

6. L-aspartase (ASPT), EC 4.3.1.1
   L-Aspartate → Fumarate + Ammonium  (cytosol)
   Genes: WP_029015307.1

Genes: WP_038274187.1, WP_023646757.1, WP_023646501.1, WP_029015307.1, WP_023645775.1, WP_023647514.1